Organism: Nonomuraea diastatica. Proteins placed by automatic annotation (unreviewed entries).

Sub-pathway: D-xylulose 5-phosphate from L-arabinose (bacterial route)
Step 1 of 3: L-arabinose isomerase (EC 5.3.1.4). Genes: araA (E1294_13910, A0A4R4WVK3)
  beta-L-arabinopyranose = L-ribulose [RHEA:14821]
Step 2 of 3: ribulokinase (EC 2.7.1.16). Genes: araB (E1294_13920, A0A4R4WVI4)
  L-ribulose + ATP = L-ribulose 5-phosphate + ADP + H(+) [RHEA:22072]

Pathway: L-arabinose degradation via L-ribulose (carbohydrate degradation) in Nonomuraea diastatica.
